Glycerolipid metabolism in [Clostridium] spiroforme (metagenomic species pangenome msp_0883)
Subsystem of Gut microbiome atlas model msp_0883, a genome-scale metabolic model of [Clostridium] spiroforme (metagenomic species pangenome msp_0883). It holds 17 reactions.
The model file names no subsystems; reactions are grouped by the subsystem or pathway that their identifiers have in BiGG, VMH, KEGG or MetaCyc, so a group may be only a fragment of its pathway.

1. Glycerol:NAD+ oxidoreductase, EC 1.1.1.6
   NADH + H+ + Glycerone => NAD + Glycerol  (cytosol)

2. ATP:glycerol 3-phosphotransferase, EC 2.7.1.30
   ATP + Glycerol => ADP + Glycerol-3-phosphate  (cytosol)

3. acyl-CoA:sn-glycerol-3-phosphate 1-O-acyltransferase, EC 2.3.1.15
   Glycerol-3-phosphate + Acyl-CoA => CoA + 1-Acyl-sn-glycerol 3-phosphate  (cytosol)

4. 1-acylglycerol-3-phosphate O-acyltransferase, EC 2.3.1.51
   1-Acyl-sn-glycerol 3-phosphate + Acyl-CoA => CoA + 1,2-diacyl-sn-glycerol 3-phosphate  (cytosol)

5. Glycerol:NAD+ oxidoreductase, EC 1.1.1.1, 1.1.1.2, 1.1.1.21, 1.1.1.72
   NADH + H+ + D-Glyceraldehyde => NAD + Glycerol  (cytosol)

6. Glycerol:NADP+ 2-oxidoreductase, EC 1.1.1.156
   NADPH + H+ + Glycerone => NADP + Glycerol  (cytosol)

7. Glycerol:NADP+ oxidoreductase, EC 1.1.1.1, 1.1.1.2, 1.1.1.21, 1.1.1.72
   NADPH + H+ + D-Glyceraldehyde => NADP + Glycerol  (cytosol)

8. D-Glyceraldehyde:NAD+ oxidoreductase, EC 1.2.1.3
   H2O + NAD + D-Glyceraldehyde => NADH + 2 H+ + Glycerate  (cytosol)

9. propane-1,3-diol:NAD+ 1-oxidoreductase, EC 1.1.1.202
   NADH + H+ + 3-Hydroxypropanal => NAD + 1,3-Propanediol  (cytosol)

10. Digalactosyl-diacylglycerol galactohydrolase, EC 3.2.1.22
   H2O + DGDG => Galactose + MGDG  (cytosol)

11. Glycerol-ester acylhydrolase, EC 3.1.1.23, 3.1.1.79
   H2O + Glyceride => Carboxylic acid + H+ + Glycerol  (cytosol)

12. ATP:1,2-diacylglycerol 3-phosphotransferase, EC 2.7.1.107
   ATP + 1,2-Diacyl-sn-glycerol => ADP + 1,2-diacyl-sn-glycerol 3-phosphate  (cytosol)

13. 1,2-Diacyl-sn-glycerol acylhydrolase, EC 3.1.1.3, 3.1.1.79
   H2O + 1,2-Diacyl-sn-glycerol => Carboxylic acid + H+ + Glyceride  (cytosol)

14. UDPglucose:1,2-diacylglycerol 3-D-glucosyltransferase, EC 2.4.1.157
   UDP-glucose + 1,2-Diacyl-sn-glycerol <=> UDP + Glcbeta1->3acyl2Gro  (cytosol)

15. Diglucosyl diacylglycerol synthase, EC 2.4.1.-
   UDP-glucose + Glcbeta1->3acyl2Gro <=> UDP + Diglucosyl-diacylglycerol  (cytosol)

16. Phosphatidylglycerol:membrane-derived-oligosaccharide-D-glucose, EC 2.7.8.20
   Phosphatidylglycerol + Diglucosyl-diacylglycerol <=> 1,2-Diacyl-sn-glycerol + Glycerophosphoglycoglycerolipid  (cytosol)

17. UDP-sulfoquinovose:diacylglycerol alpha-D-sulfoquinovosyltransferase, EC 2.4.1.-
   UDP-6-sulfoquinovose + 1,2-Diacyl-sn-glycerol <=> UDP + SQDG  (cytosol)